Organism: Kroppenstedtia pulmonis. Proteins placed by automatic annotation (unreviewed entries).

Member: cytochrome-c oxidase (EC 7.1.1.9). Genes: ctaD (GXN76_02425, A0A7D3XHU0), ctaD (GXN76_02385, A0A7D4CXG4)
  4 Fe(II)-[cytochrome c] + O2 + 8 H(+)(in) = 4 Fe(III)-[cytochrome c] + 2 H2O + 4 H(+)(out) [RHEA:11436]

Pathway: oxidative phosphorylation (energy metabolism) in Kroppenstedtia pulmonis.
